One subsystem of 106648.100 (emmamglass/ProbioticsAndWomensHealth), a genome-scale metabolic model of Acinetobacter bereziniae: 7 reactions and 14 genes.
The model file names no subsystems; reactions are grouped by the subsystem or pathway that their identifiers have in BiGG, VMH, KEGG or MetaCyc, so a group may be only a fragment of its pathway.
The model names genes by KEGG entries, such as aqb:D1818_24975. These are probably homologs, not this organism's own genes.

reaction | equation | compartment | EC | gene rule | PMID
N-cyclohexylformamide hydro-lyase | N-Cyclohexylformamide + H+ <=> Cyclohexyl isocyanide + H2O | cytosol | 4.2.1.103 | aqb:D1818_24975 or nsr:NS506_06697 or gfe:Gferi_26160 | -
dicarboxylate acyl-coa dehydrogenase (c6:0) | FADH2 + 5-Carboxy-2-pentenoyl-CoA => Adipyl-CoA + FAD | cytosol | 1.3.99.- | elq:Ga0102493_11759 | -
cyclohexanol:NAD+ oxidoreductase | Cyclohexanone + NADH + H+ <=> Hexalin + NAD | cytosol | 1.1.1.245, 1.1.1.90 | paby:Ga0080574_TMP217 | -
rxn04754 | Cyclohexane + NADH + O2 + H+ => H2O + NAD + Hexalin | cytosol | 1.14.15.- | aber:BSR55_09925 | -
Cyclohexanone,Nadph:Oxygen Oxidoreductase (6-Hydroxylating 1,2-Lactonizing) | NADPH + O2 + H+ + Cyclohexanone => 2-Oxepanone + H2O + NADP | cytosol | 1.14.13.22 | aci:ACIAD2339 or myo:OEM_49580 | -
epsilon-Caprolactone lactonohydrolase | 2-Oxepanone + H2O => 6-Hydroxyhexanoate + H+ | cytosol | 3.1.1.-, 3.1.1.17 | lmoi:VV02_08280 or kphy:AOZ06_24390 or lmoi:VV02_16325 or gmr:GmarT_39380 or aber:BSR55_20420 or atn:FM020_16520 | -
rxn04472 | 2-Hydroxycyclohexan-1-one + NADPH + O2 + H+ => 1-Oxa-2-oxo-3-hydroxycycloheptane + H2O + NADP | cytosol | 1.14.13.22 | aci:ACIAD2339 or myo:OEM_49580 | -

Genes: aqb:D1818_24975, nsr:NS506_06697, gfe:Gferi_26160, lmoi:VV02_08280, kphy:AOZ06_24390, lmoi:VV02_16325, gmr:GmarT_39380, aber:BSR55_20420, atn:FM020_16520, elq:Ga0102493_11759, paby:Ga0080574_TMP217, aber:BSR55_09925, aci:ACIAD2339, myo:OEM_49580

Subsystem: Caprolactam degradation